Organism: Salvia bowleyana
Source: MapMan bin assignment (PLAZA 5.0)

Genes assigned to this bin (2):
- SalBow1G7968
- SalBow7G0009

MapMan bin: Protein homeostasis > proteolysis > serine-type peptidase activities > chloroplast Clp-type protease complex > chaperone component ClpC
Identifier: 19.4.2.9.4
Parent bin: Protein homeostasis > proteolysis > serine-type peptidase activities > chloroplast Clp-type protease complex
